FoF1-type ATP synthase in Jeotgalibaca dankookensis EX-07

Genome GCF_002005405.1 (Bacilli); 8 of 12 orthologous groups present.

- AtpA, FoF1-type ATP synthase, alpha subunit (COG0056; EC 7.1.2.2): BW727_RS05475 (WP_062469114.1, 505 aa)
  ATP + H2O + 4 H(+)(in) = ADP + phosphate + 5 H(+)(out)
- AtpD, FoF1-type ATP synthase, beta subunit (COG0055; EC 7.1.2.2): BW727_RS05465 (WP_062469138.1, 473 aa)
  ATP + H2O + 4 H(+)(in) = ADP + phosphate + 5 H(+)(out)
- AtpG, FoF1-type ATP synthase, gamma subunit (COG0224; EC 7.1.2.2): BW727_RS05470 (WP_062469117.1, 307 aa)
  ATP + H2O + 4 H(+)(in) = ADP + phosphate + 5 H(+)(out)
- AtpH, FoF1-type ATP synthase, delta subunit (COG0712; EC 7.1.2.2): BW727_RS05480 (WP_062469110.1, 101 aa)
  ATP + H2O + 4 H(+)(in) = ADP + phosphate + 5 H(+)(out)
- AtpC, FoF1-type ATP synthase, epsilon subunit (COG0355; EC 7.1.2.2): BW727_RS05460 (WP_062469120.1, 140 aa)
  ATP + H2O + 4 H(+)(in) = ADP + phosphate + 5 H(+)(out)
- AtpB, FoF1-type ATP synthase, membrane subunit a (COG0356; EC 7.1.2.2): BW727_RS05495 (WP_062469101.1, 236 aa)
  ATP + H2O + 4 H(+)(in) = ADP + phosphate + 5 H(+)(out)
- AtpF, FoF1-type ATP synthase, membrane subunit b or b' (COG0711; EC 7.1.2.2): BW727_RS05485 (WP_062469107.1, 168 aa)
  ATP + H2O + 4 H(+)(in) = ADP + phosphate + 5 H(+)(out)
- AtpE, FoF1-type ATP synthase, membrane subunit c/Archaeal/vacuolar-type H+-ATPase, subunit K (COG0636; EC 7.1.2.2): BW727_RS05490 (WP_062469104.1, 70 aa)
  ATP + H2O + 4 H(+)(in) = ADP + phosphate + 5 H(+)(out)
Not found in this genome: AtpI (COG3312), AtpZ (COG5336), Atp1 (COG5756), AtpR (COG5757)
